C5-Branched dibasic acid metabolism - Frigoribacterium sp. NBH87
KEGG pathway frn00660
Organism: Frigoribacterium sp. NBH87 (Prokaryotes > Bacteria > Actinomycetota > Frigoribacterium)
Derived from the reference map by orthology, which does not show that the pathway is active here.
Class: Metabolism > Carbohydrate metabolism

[Reactions]
* (R)-2-Methylmalate <=> 2-Methylmaleate. (R)-2-Methylmalate <=> 2-Methylmaleate + H2O (R03896, EC 4.2.1.35). Catalysed by 3-isopropylmalate/(R)-2-methylmalate dehydratase small subunit: leuD (F1C15_14540).
* 2-Methylmaleate <=> D-erythro-3-Methylmalate. 2-Methylmaleate + H2O <=> D-erythro-3-Methylmalate (R03898, EC 4.2.1.35). Catalysed by 3-isopropylmalate/(R)-2-methylmalate dehydratase small subunit: leuD.
* D-erythro-3-Methylmalate <=> 2-Oxobutanoate. 2-Oxobutanoate + CO2 + NADH + H+ <=> D-erythro-3-Methylmalate + NAD+ (R00994, EC 1.1.1.85). Catalysed by 3-isopropylmalate dehydrogenase: F1C15_10600.
* Pyruvate => (S)-2-Acetolactate. (S)-2-Acetolactate + CO2 <=> 2 Pyruvate (R00226, EC 2.2.1.6). Catalysed by acetolactate synthase I/II/III large subunit: F1C15_14470; acetolactate synthase I/III small subunit: ilvN (F1C15_14475).
* Itaconate <=> Itaconyl-CoA. ATP + Itaconate + CoA <=> ADP + Orthophosphate + Itaconyl-CoA (R02404, EC 6.2.1.5). Catalysed by succinyl-CoA synthetase alpha subunit: sucD (F1C15_07055); succinyl-CoA synthetase beta subunit: sucC (F1C15_07060).
